Oxidative phosphorylation - Plasmodium yoelii
KEGG pathway pyo00190
Organism: Plasmodium yoelii (Eukaryotes > Protists > Alveolates > Apicomplexans)
The steps and any description are KEGG's general ones. This genome's genes are matched to them by orthology.
Class: Metabolism > Energy metabolism

## Reactions
Succinate + Quinone => Fumarate + Hydroquinone. Quinone + Succinate <=> Hydroquinone + Fumarate (R02164, EC 1.3.5.1). Catalysed by succinate dehydrogenase (ubiquinone) flavoprotein subunit: PY17X_0519300; succinate dehydrogenase (ubiquinone) iron-sulfur subunit: PY17X_1430900.
Ubiquinone + Succinate <=> Ubiquinol + Fumarate (R13223, EC 1.3.5.1). Catalysed by succinate dehydrogenase (ubiquinone) flavoprotein subunit: PY17X_0519300; succinate dehydrogenase (ubiquinone) iron-sulfur subunit: PY17X_1430900.

## Other genes on the map
PY17X_0819300: type II NADH:ubiquinone oxidoreductase, putative [K03885; EC 1.6.5.9]
PY17X_1307100: cytochrome b-c1 complex subunit Rieske, putative [K00411; EC 7.1.1.8]
PY17X_1330100: cytochrome c1 precursor, putative [K00413]
PY17X_1019200: cytochrome b-c1 complex subunit 6, putative [K00416]
PY17X_1213900: cytochrome b-c1 complex subunit 7, putative [K00417]
PY17X_1237500: protoheme IX farnesyltransferase, putative [K02257; EC 2.5.1.141]
PY17X_1015300: cytochrome c oxidase subunit 2, putative [K02261]
PY17X_0831900: cytochrome c oxidase subunit 5B, putative [K02265]
PY17X_0832100: cytochrome c oxidase subunit 6B, putative [K02267]
PY17X_1304500: uncharacterized protein [K02258]
PY17X_1011400: cytochrome c oxidase assembly protein COX15, putative [K02259; EC 1.17.99.9]
PY17X_0510900: cytochrome c oxidase copper chaperone, putative [K02260]
PY17X_1040400: cytochrome c, putative [K08738]
PY17X_1412000: cytochrome c, putative [K08738]
PY17X_0314300: ATP synthase F1 subunit alpha [K02132]
PY17X_1452800: ATP synthase F1subunit beta [K02133; EC 7.1.2.2]
PY17X_1411600: ATP synthase F1 subunit gamma [K02136]
PY17X_0902800: ATP synthase subunit delta, mitochondrial, putative [K02134]
PY17X_1423800: ATP synthase subunit epsilon, mitochondrial, putative [K02135]
PY17X_1410300: ATP synthase F1 subunit delta [K02137]
PY17X_0806200: ATP synthase subunit C, putative [K02128]
PY17X_1412200: V-type ATPase subunit A [K02145; EC 7.1.2.2]
PY17X_1005200: V-type ATPase subunit B [K02147]
PY17X_0208600: V-type proton ATPase subunit C, putative [K02148]
PY17X_1360700: V-type ATPase subunit D [K02149]
PY17X_0838700: V-type proton ATPase subunit E, putative [K02150]
PY17X_0910300: V-type proton ATPase subunit F, putative [K02151]
PY17X_1343100: V-type proton ATPase subunit G, putative [K02152]
PY17X_1406800: V-type proton ATPase subunit H, putative [K02144]
PY17X_1227000: V-type proton ATPase subunit a, putative [K02154]
PY17X_1237400: V-type proton ATPase 16 kDa proteolipid subunit, putative [K02155]
PY17X_1132400: V-type proton ATPase 21 kDa proteolipid subunit, putative [K03661]
PY17X_1332800: ATP synthase (C/AC39) subunit, putative [K02146]
PY17X_0622100: V-type ATPase V0 subunit e, putative [K02153]
PY17X_0416900: inorganic pyrophosphatase, putative [K01507; EC 3.6.1.1]
